Spermidine biosynthesis in Streptomyces carminius

Class: Amine and polyamine biosynthesis. Proteins placed by automatic annotation (unreviewed entries).

Sub-pathway: spermidine from putrescine
Step 1 of 1: spermidine synthase (EC 2.5.1.16). Genes: speE (CUT44_15815, A0A2M8LXT8)
  S-adenosyl 3-(methylsulfanyl)propylamine + putrescine = S-methyl-5'-thioadenosine + spermidine + H(+) [RHEA:12721]
